Thiamine diphosphate biosynthesis in Croceivirga radicis

Class: Cofactor biosynthesis. Proteins placed by automatic annotation (unreviewed entries).

Sub-pathway: thiamine diphosphate from thiamine phosphate
Step 1 of 1: thiamine-phosphate kinase (EC 2.7.4.16). Genes: thiL (BUL40_01085, A0A1V6LVH9)
  thiamine phosphate + ATP = thiamine diphosphate + ADP [RHEA:15913]
